L-methionine biosynthesis via de novo pathway in Christiangramia sabulilitoris

Class: Amino-acid biosynthesis. Proteins placed by automatic annotation (unreviewed entries).

Sub-pathway: L-homocysteine from O-succinyl-L-homoserine
Step 1 of 1. Genes: metZ (FGM01_11375, A0A550HZH6)
  O-succinyl-L-homoserine + hydrogen sulfide = L-homocysteine + succinate [RHEA:27826]

Sub-pathway: L-homoserine from L-aspartate
Step 1 of 3: aspartate kinase (EC 2.7.2.4). Genes: FGM01_13455 (A0A550I0Q4), FGM01_01160 (A0A550I6C1)
  L-aspartate + ATP = 4-phospho-L-aspartate + ADP [RHEA:23776]
Step 1 of 3: aspartate kinase (EC 2.7.2.4); homoserine dehydrogenase (EC 1.1.1.3). Genes: thrA (FGM01_06665, A0A550I277)
  L-aspartate + ATP = 4-phospho-L-aspartate + ADP [RHEA:23776]
  L-homoserine + NAD(+) = L-aspartate 4-semialdehyde + NADH + H(+) [RHEA:15757]
  L-homoserine + NADP(+) = L-aspartate 4-semialdehyde + NADPH + H(+) [RHEA:15761]
Step 2 of 3: aspartate-semialdehyde dehydrogenase (EC 1.2.1.11). Genes: asd (FGM01_05950, A0A550I900)
  L-aspartate 4-semialdehyde + phosphate + NADP(+) = 4-phospho-L-aspartate + NADPH + H(+) [RHEA:24284]

Sub-pathway: L-methionine from L-homocysteine (MetH route)
Step 1 of 1: methionine synthase (EC 2.1.1.13). Genes: metH (FGM01_11315, A0A550HZS9)
  (6S)-5-methyl-5,6,7,8-tetrahydrofolate + L-homocysteine = (6S)-5,6,7,8-tetrahydrofolate + L-methionine [RHEA:11172]
